Protein biosynthesis > organelle translation machineries > mitochondrial ribosome > large subunit proteome > mtRPL7/L12 component
Galdieria sulphuraria, MapMan bin assignment (Mercator4 X4, Ensembl Plants 39)

Identifier: 17.6.1.1.8
Parent bin: Protein biosynthesis > organelle translation machineries > mitochondrial ribosome > large subunit proteome

Genes assigned to this bin (1):
- Gasu_44420 (50S ribosomal protein L7/L12 (mitochondria))
